# Predicted complex GADL1-OR10A4-OR7A5
Organism: Homo sapiens
Complex Portal accession: CPX-12713

Components:
1. OR7A5 (Olfactory receptor 7A5, UniProt Q15622)
2. GADL1 (Acidic amino acid decarboxylase GADL1, UniProt Q6ZQY3)
3. OR10A4 (Olfactory receptor 10A4, UniProt Q9H209)

hu.MAP: huMAP3_10411.1
Evidence: machine learning method evidence used in automatic assertion (ECO:0008004)